One subsystem of Gut microbiome atlas model msp_1948, a genome-scale metabolic model of Faecalicatena orotica (metagenomic species pangenome msp_1948): 15 reactions.
The model file names no subsystems; reactions are grouped by the subsystem or pathway that their identifiers have in BiGG, VMH, KEGG or MetaCyc, so a group may be only a fragment of its pathway.

1. L-Glutamate:NADP+ oxidoreductase (deaminating), EC 1.4.1.3, 1.4.1.4
   NADPH + NH3 + 2-Oxoglutarate + H+ → H2O + NADP + L-Glutamate  (cytosol)

2. L-Glutamate:ammonia ligase (ADP-forming), EC 6.3.1.2
   ATP + NH3 + L-Glutamate → ADP + Phosphate + L-Glutamine + H+  (cytosol)

3. L-Glutamate:NADP+ oxidoreductase (transaminating), EC 1.4.1.13
   NADPH + 2-Oxoglutarate + L-Glutamine + H+ → NADP + 2 L-Glutamate  (cytosol)

4. L-Aspartate:2-oxoglutarate aminotransferase, EC 2.6.1.1
   2-Oxoglutarate + L-Aspartate ⇌ L-Glutamate + Oxaloacetate  (cytosol)

5. 4-Aminobutanoate:2-oxoglutarate aminotransferase, EC 2.6.1.19
   2-Oxoglutarate + GABA ⇌ L-Glutamate + 4-Oxobutanoate  (cytosol)

6. Succinate-semialdehyde:NADP+ oxidoreductase, EC 1.2.1.16
   H2O + NADP + 4-Oxobutanoate → NADPH + Succinate + 2 H+  (cytosol)

7. L-Glutamine amidohydrolase, EC 3.5.1.2, 3.5.1.38, 6.3.5.5
   H2O + L-Glutamine → NH3 + L-Glutamate  (cytosol)

8. L-Glutamine:D-fructose-6-phosphate aminotransferase (hexose, EC 2.6.1.16
   L-Glutamine + D-fructose-6-phosphate → L-Glutamate + D-Glucosamine phosphate  (cytosol)

9. L-Alanine:NAD+ oxidoreductase (deaminating), EC 1.4.1.1
   NADH + NH3 + Pyruvate + H+ → H2O + NAD + L-Alanine  (cytosol)

10. L-Aspartate:ammonia ligase (AMP-forming), EC 6.3.1.1
   ATP + NH3 + L-Aspartate → PPi + AMP + L-Asparagine  (cytosol)

11. L-Asparagine amidohydrolase, EC 3.5.1.1, 3.5.1.38
   H2O + L-Asparagine → NH3 + L-Aspartate  (cytosol)

12. Acetyl-CoA:L-aspartate N-acetyltransferase, EC 2.3.1.17
   Acetyl-CoA + L-Aspartate → CoA + H+ + N-Acetyl-L-aspartate  (cytosol)

13. L-Aspartate ammonia-lyase, EC 3.5.1.38, 4.3.1.1
   L-Aspartate → NH3 + Fumarate  (cytosol)

14. L-Citrulline:L-aspartate ligase (AMP-forming), EC 6.3.4.5
   ATP + L-Aspartate + Citrulline ⇌ PPi + AMP + L-Argininosuccinate  (cytosol)

15. N-(L-Argininosuccinate) arginie-lyase, EC 4.3.2.1
   L-Argininosuccinate → L-Arginine + Fumarate  (cytosol)

Subsystem: Alanine, aspartate and glutamate metabolism